Clusters of the STRING functional association network
Organism: Ophiocordyceps sp. camponotileonardi
Each line gives the genes, then the name.

CP532_3179 (Glutathione reductase); CP532_5222 (Dihydrolipoyl dehydrogenase); CP532_2421 (Transket_pyr domain-containing protein); CP532_2144 (Dihydrolipoamide acetyltransferase component of pyruvate dehydrogenase); CP532_2331 (Succinate--CoA ligase [ADP-forming] subunit alpha, mitochondrial); CP532_1035 (Uncharacterized protein); CP532_5144 (Lipoyl-binding domain-containing protein); CP532_1989 (Pyruvate dehydrogenase E1 component subunit alpha); CP532_2593 (Uncharacterized protein); CP532_4952 (Acetyltransferase component of pyruvate dehydrogenase complex); CP532_2581 (Succinate--CoA ligase [ADP-forming] subunit alpha, mitochondrial); CP532_4307 (Transket_pyr domain-containing protein); CP532_3593 (Succinate--CoA ligase [ADP-forming] subunit beta, mitochondrial); CP532_0797 (Cytochrome b5 heme-binding domain-containing protein); CP532_1879 (Uncharacterized protein); CP532_6423 (Succinate dehydrogenase [ubiquinone] flavoprotein subunit, mitochondri); CP532_0176 (Uncharacterized protein); CP532_6309 (Uncharacterized protein); CP532_1410 (Succinate dehydrogenase [ubiquinone] cytochrome b small subunit); CP532_6699 (Succinate dehydrogenase [ubiquinone] iron-sulfur subunit, mitochondria); CP532_5464 (Pyruvate dehydrogenase E1 component subunit beta) -> Citrate cycle (TCA cycle)
CP532_3179 (Glutathione reductase); CP532_5222 (Dihydrolipoyl dehydrogenase); CP532_2421 (Transket_pyr domain-containing protein); CP532_2144 (Dihydrolipoamide acetyltransferase component of pyruvate dehydrogenase); CP532_2331 (Succinate--CoA ligase [ADP-forming] subunit alpha, mitochondrial); CP532_5144 (Lipoyl-binding domain-containing protein); CP532_1989 (Pyruvate dehydrogenase E1 component subunit alpha); CP532_4952 (Acetyltransferase component of pyruvate dehydrogenase complex); CP532_4307 (Transket_pyr domain-containing protein); CP532_3593 (Succinate--CoA ligase [ADP-forming] subunit beta, mitochondrial); CP532_6309 (Uncharacterized protein); CP532_5464 (Pyruvate dehydrogenase E1 component subunit beta) -> Tricarboxylic acid cycle enzyme complex, and acetyl-CoA biosynthetic process from pyruvate
CP532_5222 (Dihydrolipoyl dehydrogenase); CP532_1989 (Pyruvate dehydrogenase E1 component subunit alpha); CP532_4952 (Acetyltransferase component of pyruvate dehydrogenase complex); CP532_6309 (Uncharacterized protein); CP532_5464 (Pyruvate dehydrogenase E1 component subunit beta) -> acetyl-CoA biosynthetic process from pyruvate
CP532_1035 (Uncharacterized protein); CP532_6423 (Succinate dehydrogenase [ubiquinone] flavoprotein subunit, mitochondri); CP532_0176 (Uncharacterized protein); CP532_1410 (Succinate dehydrogenase [ubiquinone] cytochrome b small subunit); CP532_6699 (Succinate dehydrogenase [ubiquinone] iron-sulfur subunit, mitochondria) -> Fumarate reductase complex, and 3Fe-4S
CP532_2607 (Aconitate hydratase, mitochondrial); CP532_0404 (Isocitrate dehydrogenase [NADP]); CP532_1820 (Isocitrate dehydrogenase [NAD] subunit, mitochondrial); CP532_5660 (Nuclear pore complex protein Nup85); CP532_4028 (Isocitrate dehydrogenase [NAD] subunit, mitochondrial) -> Isocitrate metabolic process, and Aconitase, domain 2
CP532_0028 (HET domain-containing protein); CP532_3311 (Uncharacterized protein); CP532_5155 (Uncharacterized protein); CP532_6019 (Uncharacterized protein); CP532_5079 (Uncharacterized protein) -> Mixed, incl. Heterokaryon incompatibility, and Zinc finger
CP532_4298 (Uncharacterized protein); CP532_0474 (Malate dehydrogenase); CP532_6039 (Aminotran_1_2 domain-containing protein); CP532_6909 (NAD-specific glutamate dehydrogenase); CP532_1261 (Aminotran_1_2 domain-containing protein); CP532_2917 (CoA_binding domain-containing protein); CP532_1332 (Malate dehydrogenase); CP532_2634 (Pyruvate carboxylase); CP532_0025 (Citrate synthase); CP532_5961 (Uncharacterized protein); CP532_5632 (Citrate synthase); CP532_6018 (ELFV_dehydrog domain-containing protein); CP532_3616 (Aspartate aminotransferase); CP532_4273 (CN hydrolase domain-containing protein); CP532_4127 (Aspartate aminotransferase); CP532_6218 (Aldedh domain-containing protein) -> Mixed, incl. Citrate synthase, and Aminotransferase class I and II
CP532_4298 (Uncharacterized protein); CP532_0474 (Malate dehydrogenase); CP532_2917 (CoA_binding domain-containing protein); CP532_1332 (Malate dehydrogenase); CP532_0025 (Citrate synthase); CP532_5632 (Citrate synthase) -> Citrate synthase, and Malate dehydrogenase, type 1
CP532_6039 (Aminotran_1_2 domain-containing protein); CP532_6909 (NAD-specific glutamate dehydrogenase); CP532_6018 (ELFV_dehydrog domain-containing protein); CP532_3616 (Aspartate aminotransferase); CP532_4127 (Aspartate aminotransferase) -> Aspartate metabolic process, and Glutamate dehydrogenase [NAD(P)+] activity
CP532_0448 (MACPF domain-containing protein); CP532_1034 (Malate synthase); CP532_4293 (Isocitrate lyase); CP532_6987 (Uncharacterized protein); CP532_5607 (Uncharacterized protein) -> Glyoxysome, and ICL/PEPM domain
CP532_4722 (Fe-ADH domain-containing protein); CP532_1819 (3-isopropylmalate dehydratase); CP532_0087 (3-isopropylmalate dehydrogenase); CP532_0094 (Uncharacterized protein); CP532_3664 (Sulf_transp domain-containing protein); CP532_3631 (Uncharacterized protein); CP532_3339 (Uncharacterized protein); CP532_4565 (Uncharacterized protein); CP532_5028 (Branched-chain-amino-acid aminotransferase); CP532_2445 (Aldedh domain-containing protein); CP532_6625 (ACT domain-containing protein); CP532_6614 (Ketol-acid reductoisomerase, mitochondrial); CP532_5529 (Uncharacterized protein); CP532_5994 (PALP domain-containing protein); CP532_3952 (Uncharacterized protein); CP532_6617 (Pyruvate carboxyltransferase domain-containing protein); CP532_6816 (Uncharacterized protein); CP532_2789 (Acetolactate synthase); CP532_5569 (Uncharacterized protein); CP532_0493 (Pyruvate carboxyltransferase domain-containing protein); CP532_5462 (Uncharacterized protein); CP532_5303 (DUF1752 domain-containing protein); CP532_2431 (Branched-chain-amino-acid aminotransferase); CP532_5542 (Threonine dehydratase); CP532_2990 (HET domain-containing protein); CP532_5452 (Uncharacterized protein) -> Valine, leucine and isoleucine biosynthesis, and Homocitrate synthase activity
CP532_1819 (3-isopropylmalate dehydratase); CP532_0087 (3-isopropylmalate dehydrogenase); CP532_3631 (Uncharacterized protein); CP532_3339 (Uncharacterized protein); CP532_5028 (Branched-chain-amino-acid aminotransferase); CP532_6625 (ACT domain-containing protein); CP532_6614 (Ketol-acid reductoisomerase, mitochondrial); CP532_5529 (Uncharacterized protein); CP532_5994 (PALP domain-containing protein); CP532_6617 (Pyruvate carboxyltransferase domain-containing protein); CP532_6816 (Uncharacterized protein); CP532_2789 (Acetolactate synthase); CP532_5569 (Uncharacterized protein); CP532_0493 (Pyruvate carboxyltransferase domain-containing protein); CP532_5303 (DUF1752 domain-containing protein); CP532_2431 (Branched-chain-amino-acid aminotransferase); CP532_5542 (Threonine dehydratase); CP532_2990 (HET domain-containing protein) -> Valine, leucine and isoleucine biosynthesis
CP532_1819 (3-isopropylmalate dehydratase); CP532_0087 (3-isopropylmalate dehydrogenase); CP532_3631 (Uncharacterized protein); CP532_5028 (Branched-chain-amino-acid aminotransferase); CP532_6625 (ACT domain-containing protein); CP532_5529 (Uncharacterized protein); CP532_5994 (PALP domain-containing protein); CP532_6617 (Pyruvate carboxyltransferase domain-containing protein); CP532_6816 (Uncharacterized protein); CP532_2789 (Acetolactate synthase); CP532_0493 (Pyruvate carboxyltransferase domain-containing protein); CP532_2431 (Branched-chain-amino-acid aminotransferase); CP532_5542 (Threonine dehydratase) -> Valine, leucine and isoleucine biosynthesis
CP532_3631 (Uncharacterized protein); CP532_5028 (Branched-chain-amino-acid aminotransferase); CP532_5529 (Uncharacterized protein); CP532_6816 (Uncharacterized protein); CP532_2431 (Branched-chain-amino-acid aminotransferase) -> Branched-chain aminotransferase, and Dehydratase family
CP532_4722 (Fe-ADH domain-containing protein); CP532_3664 (Sulf_transp domain-containing protein); CP532_4565 (Uncharacterized protein); CP532_2445 (Aldedh domain-containing protein); CP532_5462 (Uncharacterized protein); CP532_5452 (Uncharacterized protein) -> Threonine catabolism, and Alcohol dehydrogenase, iron-type/glycerol dehydrogenase GldA
CP532_1366 (Uncharacterized protein); CP532_5703 (Uncharacterized protein); CP532_1990 (Uncharacterized protein); CP532_4724 (Protein kinase domain-containing protein); CP532_1279 (GH16 domain-containing protein); CP532_1544 (Uncharacterized protein); CP532_1274 (Glyco_trans_2-like domain-containing protein); CP532_2591 (Uncharacterized protein); CP532_3948 (Uncharacterized protein); CP532_6419 (TRP_N domain-containing protein); CP532_1634 (Glyco_trans_2-like domain-containing protein); CP532_0027 (GH16 domain-containing protein); CP532_5118 (Uncharacterized protein); CP532_5295 (GH115_C domain-containing protein); CP532_0660 (Uncharacterized protein) -> Mixed, incl. Activation of immune response, and Glycosyl transferase family group 2
CP532_2401 (Uncharacterized protein); CP532_2402 (Rhodanese domain-containing protein); CP532_5368 (Uncharacterized protein); CP532_4471 (GHMP_kinases_N domain-containing protein); CP532_1180 (HET domain-containing protein); CP532_1191 (Uncharacterized protein); CP532_2838 (Uncharacterized protein); CP532_0751 (Uncharacterized protein); CP532_0219 (Multifunctional tryptophan biosynthesis protein); CP532_3522 (D-3-phosphoglycerate dehydrogenase); CP532_4930 (Uncharacterized protein); CP532_0446 (Semialdhyde_dh domain-containing protein); CP532_0432 (Uncharacterized protein); CP532_2856 (Uncharacterized protein); CP532_5911 (Chorismate mutase); CP532_3511 (Uncharacterized protein); CP532_3297 (Cystathionine beta-synthase); CP532_3351 (Uncharacterized protein); CP532_5775 (Imidazole glycerol phosphate synthase hisHF); CP532_1815 (Methylenetetrahydrofolate reductase); CP532_5072 (Uncharacterized protein); CP532_3595 (Tryptophan synthase); CP532_5340 (Homoserine dehydrogenase); CP532_3874 (Aldedh domain-containing protein); CP532_1924 (Aspartokinase); CP532_3546 (S-adenosylmethionine synthase); CP532_0476 (Uncharacterized protein); CP532_4904 (Uncharacterized protein); CP532_2763 (AB hydrolase-1 domain-containing protein); CP532_1160 (Aminotran_1_2 domain-containing protein); CP532_1966 (Uncharacterized protein); CP532_1286 (Uncharacterized protein); CP532_5095 (Prephenate dehydrogenase [NADP(+)]); CP532_5971 (Methylenetetrahydrofolate reductase); CP532_2501 (Uncharacterized protein); CP532_6969 (Adenosylhomocysteinase); CP532_3804 (Imidazoleglycerol-phosphate dehydratase); CP532_1697 (Uncharacterized protein); CP532_5401 (Carrier domain-containing protein); CP532_6789 (Uncharacterized protein); CP532_5446 (Uncharacterized protein); CP532_5435 (Histidine biosynthesis trifunctional protein); CP532_0331 (Glutamine amidotransferase type-1 domain-containing protein); CP532_2273 (PALP domain-containing protein); CP532_6609 (Uncharacterized protein); CP532_4069 (Histidinol-phosphatase) -> Cellular amino acid biosynthetic process, and One-carbon metabolism
CP532_2401 (Uncharacterized protein); CP532_2402 (Rhodanese domain-containing protein); CP532_4471 (GHMP_kinases_N domain-containing protein); CP532_0751 (Uncharacterized protein); CP532_3522 (D-3-phosphoglycerate dehydrogenase); CP532_0446 (Semialdhyde_dh domain-containing protein); CP532_3511 (Uncharacterized protein); CP532_3297 (Cystathionine beta-synthase); CP532_3351 (Uncharacterized protein); CP532_1815 (Methylenetetrahydrofolate reductase); CP532_5072 (Uncharacterized protein); CP532_5340 (Homoserine dehydrogenase); CP532_3874 (Aldedh domain-containing protein); CP532_1924 (Aspartokinase); CP532_3546 (S-adenosylmethionine synthase); CP532_2763 (AB hydrolase-1 domain-containing protein); CP532_1966 (Uncharacterized protein); CP532_1286 (Uncharacterized protein); CP532_5971 (Methylenetetrahydrofolate reductase); CP532_2501 (Uncharacterized protein); CP532_6969 (Adenosylhomocysteinase); CP532_1697 (Uncharacterized protein); CP532_5446 (Uncharacterized protein); CP532_2273 (PALP domain-containing protein); CP532_6609 (Uncharacterized protein) -> Homoserine metabolic process, and Pyridoxal-phosphate dependent enzyme
CP532_2401 (Uncharacterized protein); CP532_0751 (Uncharacterized protein); CP532_3511 (Uncharacterized protein); CP532_3297 (Cystathionine beta-synthase); CP532_1815 (Methylenetetrahydrofolate reductase); CP532_5072 (Uncharacterized protein); CP532_3546 (S-adenosylmethionine synthase); CP532_1966 (Uncharacterized protein); CP532_5971 (Methylenetetrahydrofolate reductase); CP532_2501 (Uncharacterized protein); CP532_6969 (Adenosylhomocysteinase); CP532_1697 (Uncharacterized protein); CP532_5446 (Uncharacterized protein); CP532_2273 (PALP domain-containing protein) -> Transsulfuration, and Cysteine synthase activity
CP532_0751 (Uncharacterized protein); CP532_3297 (Cystathionine beta-synthase); CP532_5072 (Uncharacterized protein); CP532_1966 (Uncharacterized protein); CP532_2501 (Uncharacterized protein); CP532_5446 (Uncharacterized protein); CP532_2273 (PALP domain-containing protein) -> Transsulfuration
CP532_1815 (Methylenetetrahydrofolate reductase); CP532_3546 (S-adenosylmethionine synthase); CP532_5971 (Methylenetetrahydrofolate reductase); CP532_6969 (Adenosylhomocysteinase); CP532_1697 (Uncharacterized protein) -> Methylenetetrahydrofolate reductase, and One-carbon metabolism
CP532_1990 (Uncharacterized protein); CP532_1279 (GH16 domain-containing protein); CP532_1274 (Glyco_trans_2-like domain-containing protein); CP532_3948 (Uncharacterized protein); CP532_6419 (TRP_N domain-containing protein) -> Mixed, incl. Activation of immune response, and FAD transport
CP532_2402 (Rhodanese domain-containing protein); CP532_4471 (GHMP_kinases_N domain-containing protein); CP532_3522 (D-3-phosphoglycerate dehydrogenase); CP532_0446 (Semialdhyde_dh domain-containing protein); CP532_3351 (Uncharacterized protein); CP532_5340 (Homoserine dehydrogenase); CP532_3874 (Aldedh domain-containing protein); CP532_1924 (Aspartokinase); CP532_1286 (Uncharacterized protein); CP532_6609 (Uncharacterized protein) -> Threonine biosynthetic process, and Serine biosynthesis
CP532_4471 (GHMP_kinases_N domain-containing protein); CP532_0446 (Semialdhyde_dh domain-containing protein); CP532_3351 (Uncharacterized protein); CP532_5340 (Homoserine dehydrogenase); CP532_1924 (Aspartokinase) -> Threonine biosynthetic process
CP532_5368 (Uncharacterized protein); CP532_1180 (HET domain-containing protein); CP532_1191 (Uncharacterized protein); CP532_2838 (Uncharacterized protein); CP532_0219 (Multifunctional tryptophan biosynthesis protein); CP532_4930 (Uncharacterized protein); CP532_0432 (Uncharacterized protein); CP532_2856 (Uncharacterized protein); CP532_5911 (Chorismate mutase); CP532_5775 (Imidazole glycerol phosphate synthase hisHF); CP532_3595 (Tryptophan synthase); CP532_0476 (Uncharacterized protein); CP532_4904 (Uncharacterized protein); CP532_1160 (Aminotran_1_2 domain-containing protein); CP532_5095 (Prephenate dehydrogenase [NADP(+)]); CP532_3804 (Imidazoleglycerol-phosphate dehydratase); CP532_6789 (Uncharacterized protein); CP532_5435 (Histidine biosynthesis trifunctional protein); CP532_0331 (Glutamine amidotransferase type-1 domain-containing protein); CP532_4069 (Histidinol-phosphatase) -> Histidine metabolic process, and Aromatic amino acid family biosynthetic process
CP532_5368 (Uncharacterized protein); CP532_1180 (HET domain-containing protein); CP532_0432 (Uncharacterized protein); CP532_5775 (Imidazole glycerol phosphate synthase hisHF); CP532_0476 (Uncharacterized protein); CP532_4904 (Uncharacterized protein); CP532_1160 (Aminotran_1_2 domain-containing protein); CP532_3804 (Imidazoleglycerol-phosphate dehydratase); CP532_5435 (Histidine biosynthesis trifunctional protein); CP532_4069 (Histidinol-phosphatase) -> Histidine metabolic process
CP532_0432 (Uncharacterized protein); CP532_5775 (Imidazole glycerol phosphate synthase hisHF); CP532_1160 (Aminotran_1_2 domain-containing protein); CP532_3804 (Imidazoleglycerol-phosphate dehydratase); CP532_5435 (Histidine biosynthesis trifunctional protein) -> Histidine metabolic process
CP532_2838 (Uncharacterized protein); CP532_0219 (Multifunctional tryptophan biosynthesis protein); CP532_4930 (Uncharacterized protein); CP532_2856 (Uncharacterized protein); CP532_5911 (Chorismate mutase); CP532_3595 (Tryptophan synthase); CP532_5095 (Prephenate dehydrogenase [NADP(+)]); CP532_0331 (Glutamine amidotransferase type-1 domain-containing protein) -> Aromatic amino acid family biosynthetic process
CP532_0488 (Uncharacterized protein); CP532_4387 (Pyrroline-5-carboxylate reductase); CP532_2560 (Delta-1-pyrroline-5-carboxylate dehydrogenase); CP532_3368 (Proline dehydrogenase); CP532_3105 (FAD_binding_3 domain-containing protein); CP532_3293 (Uncharacterized protein); CP532_3348 (Uncharacterized protein); CP532_0229 (Ornithine aminotransferase); CP532_2880 (Uncharacterized protein); CP532_6438 (Uncharacterized protein); CP532_1074 (CN hydrolase domain-containing protein); CP532_6905 (Fungal_trans domain-containing protein); CP532_1271 (N-acetyltransferase domain-containing protein); CP532_0103 (Uncharacterized protein); CP532_5754 (Uncharacterized protein); CP532_5026 (Uncharacterized protein); CP532_4169 (Uncharacterized protein); CP532_2543 (Uncharacterized protein); CP532_3791 (Arginine biosynthesis bifunctional protein ArgJ, mitochondrial); CP532_5678 (M20_dimer domain-containing protein); CP532_5402 (Fibronectin type-III domain-containing protein); CP532_7014 (Amino-acid acetyltransferase, mitochondrial); CP532_1882 (Uncharacterized protein); CP532_4295 (PABS domain-containing protein); CP532_6632 (Uncharacterized protein); CP532_2232 (Arginase); CP532_6611 (Aldedh domain-containing protein); CP532_5405 (Uncharacterized protein) -> Mixed, incl. Glutamine family amino acid biosynthetic process, and Polyamine biosynthetic process
CP532_0488 (Uncharacterized protein); CP532_3105 (FAD_binding_3 domain-containing protein); CP532_3348 (Uncharacterized protein); CP532_0229 (Ornithine aminotransferase); CP532_2880 (Uncharacterized protein); CP532_1074 (CN hydrolase domain-containing protein); CP532_6905 (Fungal_trans domain-containing protein); CP532_1271 (N-acetyltransferase domain-containing protein); CP532_0103 (Uncharacterized protein); CP532_5754 (Uncharacterized protein); CP532_4169 (Uncharacterized protein); CP532_2543 (Uncharacterized protein); CP532_3791 (Arginine biosynthesis bifunctional protein ArgJ, mitochondrial); CP532_5678 (M20_dimer domain-containing protein); CP532_5402 (Fibronectin type-III domain-containing protein); CP532_7014 (Amino-acid acetyltransferase, mitochondrial); CP532_1882 (Uncharacterized protein); CP532_4295 (PABS domain-containing protein); CP532_6632 (Uncharacterized protein); CP532_2232 (Arginase); CP532_5405 (Uncharacterized protein) -> Arginine metabolic process, and Polyamine biosynthetic process
CP532_0229 (Ornithine aminotransferase); CP532_1271 (N-acetyltransferase domain-containing protein); CP532_0103 (Uncharacterized protein); CP532_2543 (Uncharacterized protein); CP532_3791 (Arginine biosynthesis bifunctional protein ArgJ, mitochondrial); CP532_5678 (M20_dimer domain-containing protein); CP532_7014 (Amino-acid acetyltransferase, mitochondrial); CP532_6632 (Uncharacterized protein); CP532_2232 (Arginase); CP532_5405 (Uncharacterized protein) -> Arginine metabolic process
CP532_1271 (N-acetyltransferase domain-containing protein); CP532_0103 (Uncharacterized protein); CP532_2543 (Uncharacterized protein); CP532_3791 (Arginine biosynthesis bifunctional protein ArgJ, mitochondrial); CP532_5405 (Uncharacterized protein) -> Arginine biosynthetic process
CP532_2880 (Uncharacterized protein); CP532_1074 (CN hydrolase domain-containing protein); CP532_6905 (Fungal_trans domain-containing protein); CP532_5402 (Fibronectin type-III domain-containing protein); CP532_4295 (PABS domain-containing protein) -> Spermidine metabolic process, and Carbon-nitrogen hydrolase
CP532_4387 (Pyrroline-5-carboxylate reductase); CP532_2560 (Delta-1-pyrroline-5-carboxylate dehydrogenase); CP532_3368 (Proline dehydrogenase); CP532_3293 (Uncharacterized protein); CP532_6438 (Uncharacterized protein); CP532_5026 (Uncharacterized protein); CP532_6611 (Aldedh domain-containing protein) -> Proline metabolic process, and Cell activation
CP532_6342 (Aldo_ket_red domain-containing protein); CP532_0211 (Aldehyde dehydrogenase); CP532_4368 (Uncharacterized protein); CP532_0226 (Uncharacterized protein); CP532_5334 (GFO_IDH_MocA domain-containing protein); CP532_6959 (Uncharacterized protein); CP532_5008 (Uncharacterized protein); CP532_3514 (Uncharacterized protein); CP532_2592 (Uncharacterized protein); CP532_2166 (PKS_ER domain-containing protein); CP532_0864 (Aldedh domain-containing protein); CP532_0957 (Uncharacterized protein); CP532_3569 (Uncharacterized protein); CP532_4753 (Uncharacterized protein); CP532_6944 (ADH_N domain-containing protein); CP532_3361 (Zn(2)-C6 fungal-type domain-containing protein); CP532_2836 (Acetyl-coenzyme A synthetase); CP532_2695 (Uncharacterized protein); CP532_2365 (Uncharacterized protein); CP532_0791 (PKS_ER domain-containing protein); CP532_0078 (S-formylglutathione hydrolase); CP532_3046 (Amino_oxidase domain-containing protein); CP532_1515 (Uncharacterized protein); CP532_0201 (PKS_ER domain-containing protein); CP532_4313 (Uncharacterized protein); CP532_3889 (Amino_oxidase domain-containing protein); CP532_1415 (Uncharacterized protein); CP532_3000 (Fe-ADH domain-containing protein); CP532_5685 (S-(hydroxymethyl)glutathione dehydrogenase); CP532_2011 (Aldedh domain-containing protein); CP532_3622 (PKS_ER domain-containing protein); CP532_0304 (Amidohydro-rel domain-containing protein); CP532_4061 (ULP_PROTEASE domain-containing protein); CP532_5453 (Uncharacterized protein); CP532_2188 (Uncharacterized protein); CP532_0537 (Amine oxidase); CP532_5565 (Uncharacterized protein); CP532_2962 (GMC_OxRdtase_N domain-containing protein); CP532_2522 (Glutamate decarboxylase); CP532_4143 (Uncharacterized protein); CP532_5418 (Succinate-semialdehyde dehydrogenase); CP532_6812 (PKS_ER domain-containing protein); CP532_1391 (Amidohydro-rel domain-containing protein); CP532_5585 (AB hydrolase-1 domain-containing protein); CP532_6223 (Peptidylprolyl isomerase); CP532_2636 (Uncharacterized protein); CP532_6765 (Aldedh domain-containing protein); CP532_0713 (Uncharacterized protein); CP532_6772 (FMN hydroxy acid dehydrogenase domain-containing protein); CP532_4122 (Aldedh domain-containing protein); CP532_6691 (Aldedh domain-containing protein); CP532_5507 (Aldo_ket_red domain-containing protein); CP532_5478 (Uncharacterized protein) -> Mixed, incl. Fructose metabolism, and Glycolysis / Gluconeogenesis
CP532_6342 (Aldo_ket_red domain-containing protein); CP532_0211 (Aldehyde dehydrogenase); CP532_4368 (Uncharacterized protein); CP532_0226 (Uncharacterized protein); CP532_5008 (Uncharacterized protein); CP532_3514 (Uncharacterized protein); CP532_2592 (Uncharacterized protein); CP532_2166 (PKS_ER domain-containing protein); CP532_0957 (Uncharacterized protein); CP532_4753 (Uncharacterized protein); CP532_6944 (ADH_N domain-containing protein); CP532_3361 (Zn(2)-C6 fungal-type domain-containing protein); CP532_2836 (Acetyl-coenzyme A synthetase); CP532_2695 (Uncharacterized protein); CP532_2365 (Uncharacterized protein); CP532_0791 (PKS_ER domain-containing protein); CP532_0078 (S-formylglutathione hydrolase); CP532_3046 (Amino_oxidase domain-containing protein); CP532_1515 (Uncharacterized protein); CP532_0201 (PKS_ER domain-containing protein); CP532_4313 (Uncharacterized protein); CP532_3889 (Amino_oxidase domain-containing protein); CP532_1415 (Uncharacterized protein); CP532_3000 (Fe-ADH domain-containing protein); CP532_5685 (S-(hydroxymethyl)glutathione dehydrogenase); CP532_2011 (Aldedh domain-containing protein); CP532_3622 (PKS_ER domain-containing protein); CP532_2188 (Uncharacterized protein); CP532_0537 (Amine oxidase); CP532_2962 (GMC_OxRdtase_N domain-containing protein); CP532_2522 (Glutamate decarboxylase); CP532_4143 (Uncharacterized protein); CP532_5418 (Succinate-semialdehyde dehydrogenase); CP532_6812 (PKS_ER domain-containing protein); CP532_5585 (AB hydrolase-1 domain-containing protein); CP532_6223 (Peptidylprolyl isomerase); CP532_2636 (Uncharacterized protein); CP532_6765 (Aldedh domain-containing protein); CP532_0713 (Uncharacterized protein); CP532_6772 (FMN hydroxy acid dehydrogenase domain-containing protein); CP532_4122 (Aldedh domain-containing protein); CP532_6691 (Aldedh domain-containing protein); CP532_5507 (Aldo_ket_red domain-containing protein); CP532_5478 (Uncharacterized protein) -> Mixed, incl. Fructose metabolism, and Glycolysis / Gluconeogenesis
